# NTNG2
Organism: Canis lupus familiaris

Receptors in cell-cell communication lists:
1. LRRC4: listed by ConnectomeDB2025; inferred from the human pair; PMID 17973922